1,6-anhydro-N-acetylmuramate degradation in Nitrospirillum iridis

Class: Amino-sugar metabolism. Proteins placed by automatic annotation (unreviewed entries).

Member: anhydro-N-acetylmuramic acid kinase (EC 2.7.1.170). Genes: anmK (FHS74_001541, A0A7X0EDF2)
  1,6-anhydro-N-acetyl-beta-muramate + ATP + H2O = N-acetyl-D-muramate 6-phosphate + ADP + H(+) [RHEA:24952]
